# D-Amino acid metabolism - Aquitalea magnusonii
KEGG pathway amah00470
Organism: Aquitalea magnusonii (Prokaryotes > Bacteria > Betaproteobacteria > Aquitalea)
Derived from the reference map by orthology, which does not show that the pathway is active here.
Class: Metabolism > Metabolism of other amino acids

Hydroxyproline degradation, trans-4-hydroxy-L-proline => 2-oxoglutarate (module M00948, partly present)
(1) Hydroxyproline <=> cis-4-Hydroxy-D-proline (R03296, EC 5.1.1.8). Catalysed by 4-hydroxyproline epimerase: DLM_1554.
(2) cis-4-Hydroxy-D-proline => 1-Pyrroline-4-hydroxy-2-carboxylate. Reaction R11428. No gene is listed for this step.
(3) 1-Pyrroline-4-hydroxy-2-carboxylate => 2,5-Dioxopentanoate. 1-Pyrroline-4-hydroxy-2-carboxylate + H2O <=> 2,5-Dioxopentanoate + Ammonia (R02280, EC 3.5.4.22). Catalysed by 1-pyrroline-4-hydroxy-2-carboxylate deaminase: DLM_1555.
(4) 2,5-Dioxopentanoate => 2-Oxoglutarate. 2,5-Dioxopentanoate + NADP+ + H2O <=> 2-Oxoglutarate + NADPH + H+ (R00264, EC 1.2.1.26). Catalysed by 2,5-dioxopentanoate dehydrogenase: DLM_1556.

Further reactions
D-Ornithine => Putrescine. D-Ornithine <=> Putrescine + CO2 (R12304, EC 4.1.1.116). Catalysed by D-ornithine/D-lysine decarboxylase: DLM_1427.
L-Alanine <=> D-Alanine (R00401, EC 5.1.1.1). Catalysed by alanine racemase: DLM_2650, DLM_0105.
D-Alanine => D-Alanyl-D-alanine. ATP + 2 D-Alanine <=> ADP + Orthophosphate + D-Alanyl-D-alanine (R01150, EC 6.3.2.4). Catalysed by D-alanine-D-alanine ligase: DLM_4198.
L-Aspartate <=> D-Aspartate (R00491, EC 5.1.1.13). Catalysed by aspartate racemase: DLM_4132.
D-Glutamine => D-Glutamate. D-Glutamine + H2O <=> D-Glutamate + Ammonia (R01579, EC 3.5.1.2). Catalysed by glutaminase: DLM_4087.
D-Glutamate => UDP-N-acetylmuramoyl-L-alanyl-D-glutamate. ATP + UDP-N-acetylmuramoyl-L-alanine + D-Glutamate <=> ADP + Orthophosphate + UDP-N-acetylmuramoyl-L-alanyl-D-glutamate (R02783, EC 6.3.2.9). Catalysed by UDP-N-acetylmuramoylalanine--D-glutamate ligase: DLM_4194.
L-Glutamate <=> D-Glutamate (R00260, EC 5.1.1.3). Catalysed by glutamate racemase: DLM_0423.
D-Serine <=> Pyruvate. D-Serine <=> Pyruvate + Ammonia (R00221, EC 4.3.1.18). Catalysed by D-serine dehydratase: DLM_3230, DLM_4070.
D-Phenylalanine => Phenylpyruvate. D-Phenylalanine + H2O + Quinone <=> Phenylpyruvate + Ammonia + Hydroquinone (R01374, EC 1.4.5.1). Catalysed by D-amino-acid dehydrogenase: DLM_3326, DLM_2651.
LL-2,6-Diaminoheptanedioate <=> meso-2,6-Diaminoheptanedioate (R02735, EC 5.1.1.7). Catalysed by diaminopimelate epimerase: DLM_1810.
meso-2,6-Diaminoheptanedioate => L-Lysine. meso-2,6-Diaminoheptanedioate <=> L-Lysine + CO2 (R00451, EC 4.1.1.20). Catalysed by diaminopimelate decarboxylase: DLM_0144.
D-Lysine => Cadaverine. D-Lysine <=> Cadaverine + CO2 (R12305, EC 4.1.1.116). Catalysed by D-ornithine/D-lysine decarboxylase: DLM_1427.
